# Progesterone-mediated oocyte maturation - Dryobates pubescens (Downy woodpecker)
KEGG pathway dpub04914
Organism: Dryobates pubescens (Downy woodpecker) (Eukaryotes > Animals > Birds > other Telluraves)
The steps and any description are KEGG's general ones. This genome's genes are matched to them by orthology.
Class: Organismal Systems > Endocrine system

[Interactions and regulation (reference wiring, genes placed by orthology)]
- SPDYA activates CDK1.
- GNAI1/GNAI3/GNAI2 inhibits ADCY1 group (ADCY1, ADCY2, ADCY3, ADCY5, ADCY7, ADCY8, ADCY9).
- ADCY1 group is linked to PRKACB via 3',5'-Cyclic AMP.
- AURKA activates CPEB3 group (CPEB3, CPEB1, CPEB2, CPEB4) by phosphorylation.
- HSP90AA1 activates MOS.
- MOS activates MAP2K1 by phosphorylation.
- MAP2K1 activates MAPK1 by phosphorylation.
- MAPK1 activates RPS6KA6 group (RPS6KA6, RPS6KA3, RPS6KA2, RPS6KA1) by phosphorylation.
- RPS6KA6 group activates BUB1 by phosphorylation.
- BUB1 acts indirectly on MAD1L1/MAD2L1/MAD2L2.
- MAD1L1/MAD2L1/MAD2L2 inhibits FZR1.
- FZR1 acts indirectly on ANAPC1 group (ANAPC1, ANAPC2, CDC27, ANAPC4, ANAPC5, CDC16, ANAPC7, CDC23, ANAPC10, ANAPC15, ANAPC16).
- PLK1 activates CDC25B/CDC25A by phosphorylation.
- CDC25B/CDC25A activates CDK1 by dephosphorylation.
- INS activates IGF1R.
- IGF1R acts indirectly on PIK3R2 group (PIK3R2, PIK3R3, PIK3R1, PIK3CA, PIK3CB, PIK3CD) and KRAS.
- PIK3R2 group is linked to AKT1/104304791 [AKT] via Phosphatidylinositol-3,4,5-trisphosphate/1-Phosphatidyl-1D-myo-inositol 3,4-bisphosphate.
- AKT1/104304791 [AKT] activates PDE3B by phosphorylation.
- KRAS activates BRAF/RAF1.
- IGF1 activates IGF1R.

[Genes]
- PIK3R2 (104300791): phosphatidylinositol 3-kinase regulatory subunit beta [K02649]
- PIK3R3 (104301577): phosphatidylinositol 3-kinase regulatory subunit gamma isoform X1 [K02649]
- PIK3R1 (104306691): phosphatidylinositol 3-kinase regulatory subunit alpha isoform X1 [K02649]
- PIK3CA (104302996): phosphatidylinositol 4,5-bisphosphate 3-kinase catalytic subunit alpha isoform [K00922; EC 2.7.1.153]
- PIK3CB (104304088): phosphatidylinositol 4,5-bisphosphate 3-kinase catalytic subunit beta isoform [K00922; EC 2.7.1.153]
- PIK3CD (104305860): phosphatidylinositol 4,5-bisphosphate 3-kinase catalytic subunit delta isoform [K00922; EC 2.7.1.153]
- MAPK8 (104297715): mitogen-activated protein kinase 8 isoform X1 [K04440; EC 2.7.11.24]
- 104309327: mitogen-activated protein kinase 10-like [K04440; EC 2.7.11.24]
- MAPK9 (104309863): mitogen-activated protein kinase 9 isoform X1 [K04440; EC 2.7.11.24]
- MAPK12 (104297424): mitogen-activated protein kinase 12 [K04441; EC 2.7.11.24]
- MAPK11 (104297425): mitogen-activated protein kinase 11 [K04441; EC 2.7.11.24]
- MAPK14 (104302149): mitogen-activated protein kinase 14 isoform X1 [K04441; EC 2.7.11.24]
- MAPK13 (104302150): mitogen-activated protein kinase 13 [K04441; EC 2.7.11.24]
- GNAI1 (104299844): guanine nucleotide-binding protein G(i) subunit alpha-1 [K04630]
- GNAI3 (104302228): guanine nucleotide-binding protein G(k) subunit alpha [K04630]
- GNAI2 (104306659): guanine nucleotide-binding protein G(i) subunit alpha-2 [K04630]
- ADCY1 (104298308): adenylate cyclase type 1 [K08041; EC 4.6.1.1]
- ADCY2 (104299276): adenylate cyclase type 2 [K08042; EC 4.6.1.1]
- ADCY3 (104306755): adenylate cyclase type 3 [K08043; EC 4.6.1.1]
- ADCY5 (104309833): LOW QUALITY PROTEIN: adenylate cyclase type 5 [K08045; EC 4.6.1.1]
- ADCY7 (104303154): adenylate cyclase type 7 [K08047; EC 4.6.1.1]
- ADCY8 (104302935): adenylate cyclase type 8 [K08048; EC 4.6.1.1]
- ADCY9 (104300295): adenylate cyclase type 9 [K08049; EC 4.6.1.1]
- PRKACB (104300085): cAMP-dependent protein kinase catalytic subunit beta isoform X1 [K04345; EC 2.7.11.11]
- AURKA (104302687): LOW QUALITY PROTEIN: aurora kinase A [K11481; EC 2.7.11.1]
- CPEB3 (104297750): cytoplasmic polyadenylation element-binding protein 3 [K02602]
- CPEB1 (104298377): cytoplasmic polyadenylation element-binding protein 1 isoform X1 [K02602]
- CPEB2 (104300466): cytoplasmic polyadenylation element-binding protein 2 [K02602]
- CPEB4 (104303939): cytoplasmic polyadenylation element-binding protein 4 [K02602]
- SPDYA (104305042): speedy protein A [K08694]
- CDK1 (104305262): cyclin-dependent kinase 1 [K02087; EC 2.7.11.22, 2.7.11.23]
- CCNA2 (104296212): cyclin-A2 [K06627]
- CCNA1 (104302344): cyclin-A1 [K06627]
- MOS (104303485): proto-oncogene serine/threonine-protein kinase mos [K04367; EC 2.7.11.1]
- HSP90AA1 (104304338): heat shock protein HSP 90-alpha [K04079]
- MAP2K1 (104303271): dual specificity mitogen-activated protein kinase kinase 1 [K04368; EC 2.7.12.2]
- MAPK1 (104309647): mitogen-activated protein kinase 1 [K04371; EC 2.7.11.24]
- RPS6KA6 (104297002): ribosomal protein S6 kinase alpha-6 [K04373; EC 2.7.11.1]
- RPS6KA3 (104300481): ribosomal protein S6 kinase alpha-3 [K04373; EC 2.7.11.1]
- RPS6KA2 (104305495): ribosomal protein S6 kinase alpha-2 [K04373; EC 2.7.11.1]
- RPS6KA1 (104307507): ribosomal protein S6 kinase alpha-1 [K04373; EC 2.7.11.1]
- CCNB2 (104309872): G2/mitotic-specific cyclin-B2 [K21770]
- STK10 (104304015): LOW QUALITY PROTEIN: serine/threonine-protein kinase 10 [K08837; EC 2.7.11.1]
- PLK1 (104306923): serine/threonine-protein kinase PLK1 [K06631; EC 2.7.11.21]
- CDC25A (104299212): M-phase inducer phosphatase 1 [K06645; EC 3.1.3.48]
- CDC25B (104308747): M-phase inducer phosphatase 2 [K05866; EC 3.1.3.48]
- INS (104305807): insulin [K04526]
- IGF1 (104296561): insulin-like growth factor I [K05459]
- IGF1R (104298885): insulin-like growth factor 1 receptor isoform X1 [K05087; EC 2.7.10.1]
- AKT1 (104304037): RAC-alpha serine/threonine-protein kinase isoform X1 [K04456; EC 2.7.11.1]
- 104304791: RAC-gamma serine/threonine-protein kinase [K04456; EC 2.7.11.1]
- PDE3B (104304429): cGMP-inhibited 3',5'-cyclic phosphodiesterase B [K13296; EC 3.1.4.17]
- KRAS (104305177): GTPase KRas [K07827]
- BRAF (104302506): serine/threonine-protein kinase B-raf isoform X1 [K04365; EC 2.7.11.1]
- RAF1 (104301896): RAF proto-oncogene serine/threonine-protein kinase isoform X1 [K04366; EC 2.7.11.1]
- BUB1 (104301677): LOW QUALITY PROTEIN: mitotic checkpoint serine/threonine-protein kinase BUB1 [K02178; EC 2.7.11.1]
- MAD1L1 (104297179): mitotic spindle assembly checkpoint protein MAD1 [K06679]
- MAD2L1 (104310347): mitotic spindle assembly checkpoint protein MAD2A [K02537]
- MAD2L2 (104305842): mitotic spindle assembly checkpoint protein MAD2B [K13728]
- FZR1 (104308268): fizzy-related protein homolog isoform X1 [K03364]
- ANAPC1 (104301680): anaphase-promoting complex subunit 1 [K03348]
- ANAPC2 (104296974): anaphase-promoting complex subunit 2 [K03349]
- CDC27 (104309219): LOW QUALITY PROTEIN: cell division cycle protein 27 homolog [K03350]
- ANAPC4 (104304193): anaphase-promoting complex subunit 4 [K03351]
- ANAPC5 (104308398): LOW QUALITY PROTEIN: anaphase-promoting complex subunit 5 [K03352]
- CDC16 (104298635): cell division cycle protein 16 homolog [K03353]
- ANAPC7 (104308393): anaphase-promoting complex subunit 7 [K03354]
- CDC23 (104301858): cell division cycle protein 23 homolog [K03355]
- ANAPC10 (104296882): anaphase-promoting complex subunit 10 [K03357]
- ANAPC15 (104298357): anaphase-promoting complex subunit 15 [K25228]
- ANAPC16 (104298560): anaphase-promoting complex subunit 16 isoform X1 [K25229]
